Vesicle trafficking > autophagosome formation > ATG1-13 autophagosome assembly control complex > ATG11 multifunctional scaffold component
Arabidopsis thaliana, MapMan bin assignment (Mercator4 X4, Ensembl Plants 39)

Identifier: 22.5.1.3
Parent bin: Vesicle trafficking > autophagosome formation > ATG1-13 autophagosome assembly control complex

Genes assigned to this bin (1):
- AT4G30790 (autophagy-like protein)
